MapMan bin: Protein biosynthesis > organelle machinery > mitochondrial ribosome biogenesis > large ribosomal subunit proteome > component mL104
Species: Cucumis sativus
Database: MapMan bin assignment (MapMan store resource 536)
Identifier: 17.6.1.2.40
Parent bin: Protein biosynthesis > organelle machinery > mitochondrial ribosome biogenesis > large ribosomal subunit proteome

Genes assigned to this bin (2):
- csav3_1g002530
- csav3_1g003420
